Organism: Rattus norvegicus (translated from human by orthology)

Regulation collected from pathway and interaction resources:
1. A0A0G2JSI8 regulates transcription of [this gene product] [HTRIdb; PMID 20610535]

Target: Slc46a3
Identifier: Q5BK75
Protein name: Lysosomal proton-coupled steroid conjugate and bile acid symporter SLC46A3